Pyrimidine metabolism in Symbiobacterium thermophilum IAM 14863 IAM14863
Subsystem of EMBL GEMs Symbiobacterium thermophilum IAM 14863 IAM14863, a genome-scale metabolic model of Symbiobacterium thermophilum IAM 14863 IAM14863. It holds 4 reactions and 3 genes.
The model file names no subsystems; reactions are grouped by the subsystem or pathway that their identifiers have in BiGG, VMH, KEGG or MetaCyc, so a group may be only a fragment of its pathway.

1. DCMP deaminase (DCMPDA), EC 3.5.4.12
   DCMP + H+ + H2O ⇌ DUMP + Ammonium  (cytosol)
   Genes: WP_011194215.1

2. Pyrimidine-nucleoside phosphorylase (cytosine) (PYNP1), EC 2.4.2.2
   Cytosine + Alpha-D-Ribose 1-phosphate → Cytidine + Phosphate  (cytosol)
   Genes: WP_011195171.1

3. ITP:cytidine 5'-phosphotransferase (ITCY), EC 2.7.1.48
   Cytidine + ITP → CMP + H+ + IDP  (cytosol)
   Genes: WP_011195178.1

4. Uridine kinase (ITP:Uridine) (URIK3), EC 2.7.1.48
   ITP + Uridine → H+ + IDP + UMP  (cytosol)
   Genes: WP_011195178.1